Alpha-ribazole biosynthesis in Comamonas aquatica DA1877

Class: Nucleoside biosynthesis. Proteins placed by automatic annotation (unreviewed entries).

Sub-pathway: alpha-ribazole from 5,6-dimethylbenzimidazole
Step 1 of 2: nicotinate-nucleotide--dimethylbenzimidazole phosphoribosyltransferase (EC 2.4.2.21). Genes: cobT (AX13_04485, A0A014P065)
  5,6-dimethylbenzimidazole + nicotinate beta-D-ribonucleotide = alpha-ribazole 5'-phosphate + nicotinate + H(+) [RHEA:11196]
